A KEGG organism pathway
Organism: Kluyveromyces marxianus (Eukaryotes > Fungi > Ascomycetes > Saccharomycetes)
Derived from the reference map by orthology, which does not show that the pathway is active here.

Genes:
  CKB2 (KLMA_10694): casein kinase II subunit beta' [K03115]
  MSI1 (KLMA_10764): chromatin assembly factor 1 subunit P50 [K10752]
  SWD3 (KLMA_10808): COMPASS component SWD3 [K14963]
  RPD3 (KLMA_20628): histone deacetylase RPD3 [K06067; EC 3.5.1.98]
  IPI1 (KLMA_30190): pre-rRNA-processing protein IPI1 [K14827]
  JHD1 (KLMA_40344): JmjC domain-containing histone demethylation protein 1 [K10276; EC 1.14.11.27]
  CKB1 (KLMA_50146): casein kinase II subunit beta [K03115]
  KLMA_50334: uncharacterized protein [K11805]
  SKP1 (KLMA_60103): suppressor of kinetochore protein 1 [K03094]
  UBC4 (KLMA_70365): ubiquitin-conjugating enzyme E2 4 [K06689; EC 2.3.2.23]
  HAT2 (KLMA_80024): histone acetyltransferase type B subunit 2 [K10752]
  UBP15 (KLMA_80201): ubiquitin carboxyl-terminal hydrolase 15 [K11838; EC 3.4.19.12]

This pathway is Polycomb repressive complex - Kluyveromyces marxianus.
KEGG pathway kmx03083
Class: Genetic Information Processing > Chromosome
